Organism: Brassica oleracea var. capitata
Source: Boleracea_capitataCyc enzyme list, placed on PMN pathways by enzyme name (computationally predicted pathway/genome database)

Reactions in order:
1. L-phenylalanine => trans-cinnamate + ammonium (EC 4.3.1.25, 4.3.1.24)
   enzyme: phenylalanine ammonia-lyase, encoded by Bol025102, Bol025522, Bol037689, Bol006745, Bol005084, Bol005493, Bol005411
2. trans-cinnamate + coenzyme A + ATP => (E)-cinnamoyl-CoA + AMP + diphosphate (EC 6.2.1)
   no enzyme is linked to this step in the database

Genes (7): Bol025102, Bol025522, Bol037689, Bol006745, Bol005084, Bol005493, Bol005411

The pathway described above is: cinnamoyl-CoA biosynthesis

Identifier: PWY-6457
Synonyms: (E)-cinnamoyl-CoA biosynthesis; trans-cinnamoyl-coenzyme A biosynthesis; cinnamoyl-CoA biosynthesis
Pathway class: Aromatic Compound Biosynthesis; Cinnamate Biosynthesis
Linked pathways: salicylate -> volatile benzenoid biosynthesis I (ester formation); benzoyl-CoA -> volatile benzenoid biosynthesis I (ester formation)
Evidence in the reference record: experimental
References: PMID 12502351, 12082112, 12511484, 19896942

Summary (from the reference record of this pathway):
General Background (E)-cinnamoyl-CoA and the closely related compound, 4-coumaroyl-CoA are important precursors to a number of compound classes, including phenylpropanoids, flavonoids, and volatile benzenoids in plants and polyketides in plants and bacteria [PMID 12502351, 19258320]. Members of these classes can play many roles, for instance as defense, signaling, pigment, and aroma compounds. About This Pathway Both (E)-cinnamoyl-CoA and 4-coumaroyl-CoA are derived from trans-cinnamate produced from L-phenylalanine by the activity of a phenylalanine ammonia lysase (PAL). Their only structural difference is the presence of a hydroxyl group in the 4-position on the benzene ring. If the hydroxyl group is added directly to trans-cinnamate, then 4-coumaroyl-CoA can be made without a (E)-cinnamoyl-CoA intermediate (see phenylpropanoid biosynthesis, initial reactions and phenylpropanoid biosynthesis). However, as shown in this pathway, trans-cinnamate can be also be a direct substrate for a CoA ligase. In some cases, the (E)-cinnamoyl-CoA generated by this enzyme may be used directly in secondary metabolic pathways (e.g. benzoate biosynthesis I (CoA-dependent, β-oxidative), pinobanksin biosynthesis), however, it may also be used to produce 4-coumaroyl-CoA through a late hydroxylation (e.g. curcuminoid biosynthesis). Although PAL has been well-characterized in plants since its initial discovery in 1961 [PMID 14458851], it wasn't until much later than an enzyme believed to be responsible for catalyzing the second step in this pathway was first identified in bacteria [PMID 12502351]. In plants, the first step in this pathway is often rate limiting, for example, in the production of flavonoids. Therefore, expression levels and activity levels of PAL are often highly regulated and changes are induced by different stresses (rev. in [PMID 17612622], ex. in [PMID 16456646]).
